Organism: Oryza alta
Source: MapMan bin assignment (PLAZA 5.0)

2-isopropylmalate synthase (4):
GWHGAZTO065565, GWHGAZTO010392, GWHGAZTO013635, GWHGAZTO062596

Isopropylmalate isomerase heterodimer (4):
GWHGAZTO016368, GWHGAZTO019858, GWHGAZTO068098, GWHGAZTO071515

3-isopropylmalate dehydrogenase (2):
GWHGAZTO025803, GWHGAZTO075744

MapMan bin: Amino acid metabolism > biosynthesis > pyruvate family > pyruvate-derived amino acids > leucine
Identifier: 4.1.3.2.5
Parent bin: Amino acid metabolism > biosynthesis > pyruvate family > pyruvate-derived amino acids
Child terms with annotated genes: Amino acid metabolism > biosynthesis > pyruvate family > pyruvate-derived amino acids > leucine > 2-isopropylmalate synthase (4); Amino acid metabolism > biosynthesis > pyruvate family > pyruvate-derived amino acids > leucine > isopropylmalate isomerase heterodimer (4); Amino acid metabolism > biosynthesis > pyruvate family > pyruvate-derived amino acids > leucine > 3-isopropylmalate dehydrogenase (2)
